# Cysteine and methionine metabolism - Ignatzschineria rhizosphaerae
KEGG pathway ign00270
Organism: Ignatzschineria rhizosphaerae (Prokaryotes > Bacteria > other Gammaproteobacteria > Ignatzschineria)
Derived from the reference map by orthology, which does not show that the pathway is active here.
Only part of this genome's gene assignments is listed here.
Class: Metabolism > Amino acid metabolism

Cysteine and methionine are sulfur-containing amino acids. Cysteine is synthesized from serine through different pathways in different organism groups. In bacteria and plants, cysteine is converted from serine (via acetylserine) by transfer of hydrogen sulfide. In animals, methionine-derived homocysteine is used as sulfur source and its condensation product with serine (cystathionine) is converted to cysteine. Cysteine is metabolized to pyruvate in multiple routes. Methionine is an essential amino acid, which animals cannot synthesize. In bacteria and plants, methionine is synthesized from aspartate. S-Adenosylmethionine (SAM), synthesized from methionine and ATP, is a methyl group donor in many important transfer reactions including DNA methylation for regulation of gene expression. SAM may also be used to regenerate methionine in the methionine salvage pathway.

Cysteine biosynthesis, serine => cysteine (module M00021, complete in this genome):
Step 1: L-Serine <=> O-Acetyl-L-serine. L-Serine + Acetyl-CoA <=> O-Acetyl-L-serine + CoA (R00586, EC 2.3.1.30). Catalysed by serine O-acetyltransferase: cysE (MMG00_08030).
Step 2: O-Acetyl-L-serine + Hydrogen sulfide => L-Cysteine. O-Acetyl-L-serine + Hydrogen sulfide <=> L-Cysteine + Acetate (R00897, EC 2.5.1.47). Catalysed by cysteine synthase: cysK (MMG00_11060).

Methionine biosynthesis, aspartate => homoserine => methionine (module M00017, partly present):
Step 1: L-Aspartate => 4-Phospho-L-aspartate. ATP + L-Aspartate <=> ADP + 4-Phospho-L-aspartate (R00480, EC 2.7.2.4). Catalysed by aspartate kinase: MMG00_07205.
Step 2: 4-Phospho-L-aspartate => L-Aspartate 4-semialdehyde. L-Aspartate 4-semialdehyde + Orthophosphate + NADP+ <=> 4-Phospho-L-aspartate + NADPH + H+ (R02291, EC 1.2.1.11). Catalysed by aspartate-semialdehyde dehydrogenase: asd (MMG00_03715).
Step 3: L-Aspartate 4-semialdehyde <=> L-Homoserine. L-Homoserine + NAD+ <=> L-Aspartate 4-semialdehyde + NADH + H+ (R01773, EC 1.1.1.3). Catalysed by homoserine dehydrogenase: MMG00_02810. Alternatively: L-Homoserine + NADP+ <=> L-Aspartate 4-semialdehyde + NADPH + H+ (R01775, EC 1.1.1.3). Catalysed by homoserine dehydrogenase: MMG00_02810.
Step 4: L-Homoserine <=> O-Succinyl-L-homoserine. Succinyl-CoA + L-Homoserine <=> CoA + O-Succinyl-L-homoserine (R01777, EC 2.3.1.46). Catalysed by homoserine O-succinyltransferase/O-acetyltransferase: metA (MMG00_13730).
Step 5: O-Succinyl-L-homoserine => L-Cystathionine. Reaction R03260.
Step 6: From the product of step 3: L-Homoserine => O-Phospho-L-homoserine. Reaction R01771.
Step 7: O-Phospho-L-homoserine => L-Cystathionine. Reaction R13363.
Step 8: L-Cystathionine => L-Homocysteine. L-Cystathionine + H2O <=> L-Homocysteine + Ammonia + Pyruvate (R01286, EC 4.4.1.13). Catalysed by cysteine-S-conjugate beta-lyase: MMG00_07285.
Step 9: L-Homocysteine => L-Methionine. 5-Methyltetrahydropteroyltri-L-glutamate + L-Homocysteine <=> Tetrahydropteroyltri-L-glutamate + L-Methionine (R04405, EC 2.1.1.14). Catalysed by 5-methyltetrahydropteroyltriglutamate--homocysteine methyltransferase: MMG00_00345, metE (MMG00_11125).

Further reactions:
* L-Methionine => S-Adenosyl-L-methionine. Orthophosphate + Diphosphate + S-Adenosyl-L-methionine <=> ATP + L-Methionine + H2O (R00177, EC 2.5.1.6). Catalysed by S-adenosylmethionine synthetase: metK (MMG00_02685).
* 5'-Methylthioadenosine => 5-Methylthio-D-ribose. 5'-Methylthioadenosine + H2O <=> Adenine + 5-Methylthio-D-ribose (R01401, EC 3.2.2.9). Catalysed by adenosylhomocysteine nucleosidase: MMG00_05385.
* 5'-Methylthioadenosine => S-Methyl-5-thio-D-ribose 1-phosphate. 5'-Methylthioadenosine + Orthophosphate <=> Adenine + S-Methyl-5-thio-D-ribose 1-phosphate (R01402, EC 2.4.2.28). Catalysed by purine-nucleoside/S-methyl-5'-thioadenosine phosphorylase / adenosine deaminase: pgeF (MMG00_06130).
* 4-Methylthio-2-oxobutanoic acid => L-Methionine. 4-Methylthio-2-oxobutanoic acid + L-Glutamate <=> L-Methionine + 2-Oxoglutarate (R07396, EC 2.6.1.57). Catalysed by aromatic-amino-acid transaminase: MMG00_13115.
* S-Adenosyl-L-homocysteine => S-Ribosyl-L-homocysteine. S-Adenosyl-L-homocysteine + H2O <=> S-Ribosyl-L-homocysteine + Adenine (R00194, EC 3.2.2.9). Catalysed by adenosylhomocysteine nucleosidase: MMG00_05385.
* Methanethiol => L-Methionine. O-Acetyl-L-homoserine + Methanethiol <=> L-Methionine + Acetate (R00651, EC 2.5.1.49). Catalysed by O-acetylhomoserine (thiol)-lyase: MMG00_04900, MMG00_10930, MMG00_13725.
* L-Homoserine => O-Acetyl-L-homoserine. Acetyl-CoA + L-Homoserine <=> CoA + O-Acetyl-L-homoserine (R01776, EC 2.3.1.31). Catalysed by homoserine O-succinyltransferase/O-acetyltransferase: metA.
* O-Acetyl-L-homoserine => L-Homocysteine. O-Acetyl-L-homoserine + Hydrogen sulfide <=> L-Homocysteine + Acetate (R01287, EC 2.5.1.49). Catalysed by O-acetylhomoserine (thiol)-lyase: MMG00_04900, MMG00_10930, MMG00_13725.
* O-Acetyl-L-homoserine => L-Homocysteine. O-Acetyl-L-homoserine + Thiosulfate + Thioredoxin + H+ <=> L-Homocysteine + Sulfite + Thioredoxin disulfide + Acetate (R02026). Catalysed by O-acetylhomoserine (thiol)-lyase: MMG00_04900, MMG00_10930, MMG00_13725.
* 2-Oxobutanoate <=> (S)-2-Aminobutanoate. (S)-2-Aminobutanoate + 2-Oxoglutarate <=> 2-Oxobutanoate + L-Glutamate (R10991, EC 2.6.1.42). Catalysed by branched-chain amino acid aminotransferase: MMG00_07315.
* (S)-2-Aminobutanoate => gamma-L-Glutamyl-L-2-aminobutyrate. ATP + L-Glutamate + (S)-2-Aminobutanoate <=> ADP + Orthophosphate + gamma-L-Glutamyl-L-2-aminobutyrate (R10993, EC 6.3.2.2). Catalysed by glutamate---cysteine ligase: gshA (MMG00_04425).
* L-Cysteine <=> Pyruvate. L-Cysteine + H2O <=> Hydrogen sulfide + Pyruvate + Ammonia (R00782, EC 4.4.1.13). Catalysed by cysteine-S-conjugate beta-lyase: MMG00_07285.
* Mercaptopyruvate => Pyruvate. Mercaptopyruvate + Thioredoxin <=> Hydrogen sulfide + Pyruvate + Thioredoxin disulfide (R03105, EC 2.8.1.2). Catalysed by thiosulfate/3-mercaptopyruvate sulfurtransferase: MMG00_05410.
* L-Cysteine <=> D-Cysteine (R00903, EC 5.1.1.10). Catalysed by amino-acid racemase: MMG00_07065.
* L-Cystine => Thiocysteine. L-Cystine + H2O <=> Pyruvate + Ammonia + Thiocysteine (R02408, EC 4.4.1.13). Catalysed by cysteine-S-conjugate beta-lyase: MMG00_07285.
* O-Phospho-L-serine <=> 3-Phosphonooxypyruvate. O-Phospho-L-serine + 2-Oxoglutarate <=> 3-Phosphonooxypyruvate + L-Glutamate (R04173, EC 2.6.1.52). Catalysed by phosphoserine aminotransferase: serC (MMG00_04445).
* 3-Phosphonooxypyruvate <=> 3-Phospho-D-glycerate. 3-Phospho-D-glycerate + NAD+ <=> 3-Phosphonooxypyruvate + NADH + H+ (R01513, EC 1.1.1.95). Catalysed by D-3-phosphoglycerate dehydrogenase / 2-oxoglutarate reductase: serA (MMG00_07795).
* O-Phospho-L-serine => L-Cysteine. O-Phospho-L-serine + Hydrogen sulfide <=> L-Cysteine + Orthophosphate (R07274, EC 2.5.1.47). Catalysed by cysteine synthase: cysK.
* (2R)-3-Sulfolactate <=> 3-Sulfopyruvate. (2R)-3-Sulfolactate + NAD+ <=> 3-Sulfopyruvate + NADH + H+ (R07136, EC 1.1.1.37). Catalysed by malate dehydrogenase: MMG00_01240.

Modules complete in this genome:
* Cysteine biosynthesis, serine => cysteine (M00021)
